Organism: Microbacterium immunditiarum. Proteins placed by automatic annotation (unreviewed entries).

Sub-pathway: 2,5-dioxopentanoate from D-glucarate
Step 2 of 2: 5-dehydro-4-deoxyglucarate dehydratase (EC 4.2.1.41). Genes: BJ991_000926 (A0A7Y9GLV2)
  5-dehydro-4-deoxy-D-glucarate + H(+) = 2,5-dioxopentanoate + CO2 + H2O [RHEA:24608]

Pathway: D-glucarate degradation (carbohydrate acid metabolism) in Microbacterium immunditiarum.
